MapMan bin: Lipid metabolism > fatty acid biosynthesis > acetyl-CoA generation > plastidial pyruvate dehydrogenase complex > E1 pyruvate dehydrogenase subcomplex
Species: Eragrostis curvula
Database: MapMan bin assignment (PLAZA 5.0)
Identifier: 5.1.2.2.1
Parent bin: Lipid metabolism > fatty acid biosynthesis > acetyl-CoA generation > plastidial pyruvate dehydrogenase complex
Child terms with annotated genes: Lipid metabolism > fatty acid biosynthesis > acetyl-CoA generation > plastidial pyruvate dehydrogenase complex > E1 pyruvate dehydrogenase subcomplex > subunit alpha (2); Lipid metabolism > fatty acid biosynthesis > acetyl-CoA generation > plastidial pyruvate dehydrogenase complex > E1 pyruvate dehydrogenase subcomplex > subunit beta (2)

Lipid metabolism > fatty acid biosynthesis > acetyl-CoA generation > plastidial pyruvate dehydrogenase complex > E1 pyruvate dehydrogenase subcomplex > subunit alpha (2):
EJB05_44443, EJB05_48939

Lipid metabolism > fatty acid biosynthesis > acetyl-CoA generation > plastidial pyruvate dehydrogenase complex > E1 pyruvate dehydrogenase subcomplex > subunit beta (2):
EJB05_00309, EJB05_05434
